Vitamin B6 metabolism - Staphylococcus devriesei
KEGG pathway sdev00750
Organism: Staphylococcus devriesei (Prokaryotes > Bacteria > Bacilli > Staphylococcus)
Genes are placed on KEGG's reference pathway by orthology. The organism may not use every step.
Class: Metabolism > Metabolism of cofactors and vitamins

## Reactions
* D-Ribose 5-phosphate + D-Glyceraldehyde 3-phosphate + L-Glutamine => Pyridoxal phosphate. D-Ribose 5-phosphate + D-Glyceraldehyde 3-phosphate + L-Glutamine <=> Pyridoxal phosphate + L-Glutamate + 3 H2O + Orthophosphate (R10089, EC 4.3.3.6). Catalysed by pyridoxal 5'-phosphate synthase pdxS subunit: pdxS (Q2T90_07835); pyridoxal 5'-phosphate synthase pdxT subunit: pdxT (Q2T90_07840).
* O-Phospho-4-hydroxy-L-threonine => 4-Hydroxy-L-threonine. O-Phospho-4-hydroxy-L-threonine + H2O <=> 4-Hydroxy-L-threonine + Orthophosphate (R05086, EC 4.2.3.1). Catalysed by threonine synthase: thrC (Q2T90_00020).
* Pyridoxal => Pyridoxal phosphate. ATP + Pyridoxal <=> ADP + Pyridoxal phosphate (R00174, EC 2.7.1.35). Catalysed by pyridoxine kinase: thiD (Q2T90_08185).
* Pyridoxine => Pyridoxine phosphate. ATP + Pyridoxine <=> ADP + Pyridoxine phosphate (R01909, EC 2.7.1.35). Catalysed by pyridoxine kinase: thiD.
* Pyridoxamine => Pyridoxamine phosphate. ATP + Pyridoxamine <=> ADP + Pyridoxamine phosphate (R02493, EC 2.7.1.35). Catalysed by pyridoxine kinase: thiD.

## Modules complete in this genome
* Pyridoxal phosphate biosynthesis, R5P + glyceraldehyde-3P + glutamine => pyridoxal-P (M00916)
